# Ascorbate and aldarate metabolism - Leminorella grimontii
KEGG pathway lgb00053
Organism: Leminorella grimontii (Prokaryotes > Bacteria > Enterobacteria > Leminorella)
The steps and any description are KEGG's general ones. This genome's genes are matched to them by orthology.
Only part of this genome's gene assignments is listed here.
Class: Metabolism > Carbohydrate metabolism

Ascorbate degradation, ascorbate => D-xylulose-5P (module M00550, complete in this genome):
1. Ascorbate => L-Ascorbate 6-phosphate. Protein N(pi)-phospho-L-histidine + Ascorbate <=> Protein histidine + L-Ascorbate 6-phosphate (R07671, EC 2.7.1.194). Catalysed by ascorbate PTS system EIIA or EIIAB component: ulaC (V8L73_02710); ascorbate PTS system EIIC component: ulaA (V8L73_02700).
2. L-Ascorbate 6-phosphate => 3-Dehydro-L-gulonate 6-phosphate. L-Ascorbate 6-phosphate + H2O <=> 3-Dehydro-L-gulonate 6-phosphate (R07677, EC 3.1.1.-). Catalysed by L-ascorbate 6-phosphate lactonase: ulaG (V8L73_02695).
3. 3-Dehydro-L-gulonate 6-phosphate => L-Xylulose 5-phosphate. Reaction R07125.
4. L-Xylulose 5-phosphate => L-Ribulose 5-phosphate. Reaction R03244.
5. L-Ribulose 5-phosphate <=> D-Xylulose 5-phosphate (R05850, EC 5.1.3.4). Catalysed by L-ribulose-5-phosphate 4-epimerase: araD (V8L73_12535).

Further reactions:
D-Glucarate <=> 5-Dehydro-4-deoxy-D-glucarate. D-Glucarate <=> 5-Dehydro-4-deoxy-D-glucarate + H2O (R02752, EC 4.2.1.40). Catalysed by glucarate dehydratase: gudD (V8L73_13580).
5-Dehydro-4-deoxy-D-glucarate <=> 2-Hydroxy-3-oxopropanoate + Pyruvate. 5-Dehydro-4-deoxy-D-glucarate <=> Pyruvate + 2-Hydroxy-3-oxopropanoate (R02754, EC 4.1.2.20). Catalysed by 2-dehydro-3-deoxyglucarate aldolase: garL (V8L73_13575).
2-Hydroxy-3-oxopropanoate + Pyruvate <=> 2-Dehydro-3-deoxy-D-glucarate (R03277, EC 4.1.2.20). Catalysed by 2-dehydro-3-deoxyglucarate aldolase: garL.
D-Glucarate <=> 2-Dehydro-3-deoxy-D-glucarate. D-Glucarate <=> 2-Dehydro-3-deoxy-D-glucarate + H2O (R08056, EC 4.2.1.40). Catalysed by glucarate dehydratase: gudD.
D-Galactarate <=> 5-Dehydro-4-deoxy-D-glucarate. D-Galactarate <=> 5-Dehydro-4-deoxy-D-glucarate + H2O (R05608, EC 4.2.1.42). Catalysed by galactarate dehydratase: garD (V8L73_13595).

Modules complete in this genome:
Ascorbate degradation, ascorbate => D-xylulose-5P (M00550)
